# Amino acid metabolism > biosynthesis > shikimate family > shikimate pathway > shikimate kinase

Organism: Aegilops tauschii
Source: MapMan bin assignment (PLAZA 5.0)

Genes assigned to this bin (3):
- AET3Gv20180200
- AET6Gv20756100
- AET7Gv20475100

Identifier: 4.1.5.1.4
Parent bin: Amino acid metabolism > biosynthesis > shikimate family > shikimate pathway
